One subsystem of EMBL GEMs Aurantimonas manganoxydans SI85 9A1, a genome-scale metabolic model of Aurantimonas manganoxydans SI85 9A1: 7 reactions and 5 genes.
The model file names no subsystems; reactions are grouped by the subsystem or pathway that their identifiers have in BiGG, VMH, KEGG or MetaCyc, so a group may be only a fragment of its pathway.

1. 4 hydroxyphenylacetate 3 monooxygenase FADH2, EC 1.14.14.9
   FADH2 + O2 + 4-Hydroxyphenylacetate → FAD + H2O + 3-4-Dihydroxyphenylacetate  (cytosol)
   Genes: WP_040325929.1

2. 3 4 dihydroxyphenylacetate 2 3 dioxygenase, EC 1.13.11.15
   O2 + 3-4-Dihydroxyphenylacetate → H+ + 2-Hydroxy-5-carboxymethylmuconate-Semialdehyde  (cytosol)
   Genes: WP_009208568.1

3. 4 carboxy 2 hydroxymuconate 6 semialdehyde dehydrogenase, EC 1.2.1.60
   H2O + NAD+ + 2-Hydroxy-5-carboxymethylmuconate-Semialdehyde → 2 H+ + NADH + 5-Carboxymethyl-2-hydroxymuconate  (cytosol)
   Genes: WP_040324943.1

4. 4 hydroxyphenylacetate 3 monooxygenase nadh, EC 1.14.14.9
   H+ + NADH + O2 + 4-Hydroxyphenylacetate → H2O + NAD+ + 3-4-Dihydroxyphenylacetate  (cytosol)
   Genes: WP_040325929.1

5. 5 carboxy 2 oxohept 3 enedioate decarboxylation
   H+ + 5-Carboxy-2-oxohept-3-enedioate → CO2 + 2-Hydroxyhepta-2-4-dienedioate  (cytosol)
   Genes: WP_040325704.1

6. 2hh24dd hydratase
   H2O + 2-Hydroxyhepta-2-4-dienedioate → 4-Hydroxy-2-ketopimelate  (cytosol)

7. 4h2kpi Lyase, EC 4.1.2.52
   4-Hydroxy-2-ketopimelate → Pyruvate + Succinic semialdehyde  (cytosol)
   Genes: WP_009208832.1

Genes: WP_009208832.1, WP_040325929.1, WP_040324943.1, WP_009208568.1, WP_040325704.1

Subsystem: 4 hydroxyphenylacetate catabolism